Organism: Setaria viridis
Source: MapMan bin assignment (PLAZA 5.0)

Subgroup 1 (2):
- LOC117843734 (ubiquitin-NEDD8-like protein RUB1)
- LOC117852728 (ubiquitin-NEDD8-like protein RUB2)

Activating E1 heterodimer (2):
- LOC117839858 (NEDD8-activating enzyme E1 regulatory subunit AXR1)
- LOC117858615 (NEDD8-activating enzyme E1 catalytic subunit)

E2 (2):
- LOC117844634 (NEDD8-conjugating enzyme Ubc12)
- LOC117861239 (NEDD8-conjugating enzyme Ubc12)

Ligase E3 activities (4):
LOC117835140, LOC117838672, LOC117853296, LOC117856011

MapMan bin: Protein homeostasis > ubiquitin-proteasome system > ubiquitin-fold protein conjugation > RUB/NEDD8 conjugation (neddylation)
Identifier: 19.2.2.3
Parent bin: Protein homeostasis > ubiquitin-proteasome system > ubiquitin-fold protein conjugation
Child terms with annotated genes: Protein homeostasis > ubiquitin-proteasome system > ubiquitin-fold protein conjugation > RUB/NEDD8 conjugation (neddylation) > ubiquitin-fold protein (RUB) (2); Protein homeostasis > ubiquitin-proteasome system > ubiquitin-fold protein conjugation > RUB/NEDD8 conjugation (neddylation) > RUB activating E1 heterodimer (2); Protein homeostasis > ubiquitin-proteasome system > ubiquitin-fold protein conjugation > RUB/NEDD8 conjugation (neddylation) > RUB conjugation E2 protein (RCE1) (2); Protein homeostasis > ubiquitin-proteasome system > ubiquitin-fold protein conjugation > RUB/NEDD8 conjugation (neddylation) > RUB ligase E3 activities (4)
